A KEGG organism pathway
Organism: Halorubrum salinarum (Prokaryotes > Archaea > Methanobacteriota > Halorubrum)
Projected from a reference pathway through KEGG orthologs, so not all of it need apply to this organism.

## Genes
  HPS36_07925: DHH family phosphoesterase [K07462; EC 3.1.-.-]
  HPS36_06230: single-stranded DNA binding protein [K07466]

Name of this pathway: Homologous recombination - Halorubrum salinarum
KEGG pathway hsai03440
Class: Genetic Information Processing > Replication and repair
